# Hormone signaling - Salvelinus fontinalis (brook trout)
KEGG pathway sfon04081
Organism: Salvelinus fontinalis (brook trout) (Eukaryotes > Animals > Fishes > other Teleostei)
Genes are placed on KEGG's reference pathway by orthology. The organism may not use every step.
Class: Environmental Information Processing > Signaling molecules and interaction

Interactions and regulation (reference wiring, genes placed by orthology)
- Key: -> activation, -| inhibition, => induced expression, =| repressed expression, --- binding, -+- dissociation, ..> indirect effect, -/- lost interaction, ... state change.
- gng10 group (gng10, gngt1, gngt2b, gngt2a, 129811651 [GNAQ], 129818770 [GNAQ], 129853211 [GNAQ], 129855135 [GNA15], 129837532 [GNB3], 129854613 [GNB5], 129863486 [GNG4], 129833610 [GNG5], 129839364 [GNG5], 129869291 [GNG7], 129814346 [GNG12], 129823827 [GNG12], 129845662 [GNG12], 129855453 [GNG12], 129830537 [GNGT1], 129869359 [GNGT2]) -> plcb2 group (plcb2, 129811779 [PLCB], 129817199 [PLCB], 129817200 [PLCB], 129825349 [PLCB], 129825657 [PLCB], 129835746 [PLCB], 129865642 [PLCB])
- Urodilatin -> npr3; 129819820 [NPR1] group (129819820 [NPR1], 129831162 [NPR1], 129837448 [NPR1], 129857638 [NPR1])
- 129819820 [NPR1] group -> 3',5'-Cyclic GMP
- 3',5'-Cyclic GMP -> 129827593 [PRKG1] group (129827593 [PRKG1], 129836351 [PRKG1], 129817166 [PRKG2], 129825235 [PRKG2], 129836274 [PRKG2], 129851527 [PRKG2])
- npr3 -> gngt1 group (gng10, gngt1, gngt2b, gngt2a, 129814933 [GNAI], 129815546 [GNAI], 129838253 [GNAI], 129837532 [GNB3], 129854613 [GNB5], 129863486 [GNG4], 129833610 [GNG5], 129839364 [GNG5], 129869291 [GNG7], 129814346 [GNG12], 129823827 [GNG12], 129845662 [GNG12], 129855453 [GNG12], 129830537 [GNGT1], 129869359 [GNGT2])
- gngt1 group -| adcy1a group (adcy1a, adcy6a, adcy8, adcy9a, 129813986 [ADCY1], 129823634 [ADCY1], 129820106 [ADCY2], 129830925 [ADCY2], 129825202 [ADCY3], 129837333 [ADCY3], 129857805 [ADCY3], 129816599 [ADCY5], 129821110 [ADCY5], 129829634 [ADCY6], 129860518 [ADCY6], 129861167 [ADCY6], 129834661 [ADCY7], 129854461 [ADCY7], si:ch211-132f19.7)
- adcy1a group -> 3',5'-Cyclic AMP
- 3',5'-Cyclic AMP -> prkacba group (prkacba, 129813724 [PKA], 129824128 [PKA], 129827892 [PKA], 129833523 [PKA])
- sstr1b/129825084 [SSTR3] -> gngt1 group
- 129819975 [GNRHR]/129837587 [GNRHR]/129862467 [GNRHR] -> gng10 group; gngt2b group (gng10, gngt1, gngt2b, gngt2a, 129819800 [GNAS], 129830336 [GNAS], 129837532 [GNB3], 129854613 [GNB5], 129863486 [GNG4], 129833610 [GNG5], 129839364 [GNG5], 129869291 [GNG7], 129814346 [GNG12], 129823827 [GNG12], 129845662 [GNG12], 129855453 [GNG12], 129830537 [GNGT1], 129869359 [GNGT2])
- gngt2b group -> adcy1a group
- nppcl2 group (nppcl2, nppc, 129811099 [NPPC], 129857206 [NPPC]) -> 129818424 [NPR2] group (129818424 [NPR2], 129835545 [NPR2], 129863906 [NPR2], 129869347 [NPR2]); npr3
- 129818424 [NPR2] group -> 3',5'-Cyclic GMP
- L-Noradrenaline/L-Adrenaline -> adra1d/129841331 [ADRA1D]
- adra1d/129841331 [ADRA1D] -> gng10 group
- hcrtr2 -> gng10 group; gngt2b group
- agt -> agtr2/129866924 [AGTR2]
- agtr2/129866924 [AGTR2] -> gngt1 group
- gngt1 group -> nos1/129826662 [NOS1]
- Dopamine -> drd3 group (drd3, 129832443 [DRD2], 129857411 [DRD2], 129859089 [DRD3], 129855066 [DRD4]); 129832443 [DRD2]/129857411 [DRD2]
- drd3 group -> gngt1 group
- 129815279 [OXTR] -> gng10 group
- igf2b/129838939 [IGF1] -> igf1ra/129834827 [IGF1R]/129867073 [IGF1R]
- igf1ra/129834827 [IGF1R]/129867073 [IGF1R] -> irs1 group (irs1, 129816972 [IRS1], 129835267 [IRS1], si:ch73-335l21.1, si:ch211-284e13.4, 129816808 [IRS2], 129840298 [IRS2], 129859514 [IRS2])
- irs1 group -> pik3ca group (pik3ca, pik3cd, 129814381 [PIK3CA_B_D], 129822350 [PIK3CA_B_D], 129823769 [PIK3CA_B_D], 129831796 [PIK3CA_B_D], 129866024 [PIK3CA_B_D], 129813802 [PIK3R1_2_3])
- 129813579 [INSR] group (129813579 [INSR], 129824478 [INSR], 129855671 [INSR], 129869415 [INSR]) -> irs1 group
- pdyn -> oprm1/129863386 [OPRM1]/129861363 [OPRL1]
- oprm1/129863386 [OPRM1]/129861363 [OPRL1] -> gng10 group; gngt1 group
- beta-Endorphin -> oprm1/129863386 [OPRM1]/129861363 [OPRL1]
- jak2b/129810819 [JAK2]/129818857 [JAK2] -> stat5b/129829691 [STAT5B]/129832971 [STAT5B]
- 129864803 [IAPP] -> 129829844 [RAMP2]
- 129829844 [RAMP2] -> gngt2b group
- 129835245 [EPO] -> 129833375 [EPOR]
- 129833375 [EPOR] -> jak2b/129810819 [JAK2]/129818857 [JAK2]
- lhb -> lhcgr/129828771 [LHCGR]
- lhcgr/129828771 [LHCGR] -> gngt2b group; gng10 group
- alpha-Melanotropin/beta-Melanotropin/gamma-Melanotropin -> mc3r/129829365 [MC3R]
- mc3r/129829365 [MC3R] -> gngt2b group; gngt1 group; gng10 group
- Corticotropin -> mc3r/129829365 [MC3R]
- fshr -> gngt2b group
- 3',5'-Cyclic AMP -> 129821264 [RAPGEF4]
- 129815160 [GUCA2]/129850176 [GUCA2] -> 129827298 [GUCY2C] group (129827298 [GUCY2C], 129828974 [GUCY2C], 129833918 [GUCY2C], 129861588 [GUCY2C])
- 129827298 [GUCY2C] group -> 3',5'-Cyclic GMP
- 129828496 [GIP] -> 129821938 [GIPR]
- 129821938 [GIPR] -> gngt2b group
- prl/prl2/129855737 [PRL] -> prlra/prlrb
- prlra/prlrb -> jak2b/129810819 [JAK2]/129818857 [JAK2]
- jak2b/129810819 [JAK2]/129818857 [JAK2] -> stat5b group (stat5b, 129829668 [STAT3], 129832972 [STAT3], 129829691 [STAT5B], 129832971 [STAT5B])
- Triiodothyronine -> 129823813 [THRA] group (129823813 [THRA], 129829223 [THRA], 129842521 [THRA], 129855734 [THRA], 129820060 [THRB], 129831025 [THRB])
- 129839593 [VIP] -> vipr1a/ghrhr2/vipr1b
- vipr1a/ghrhr2/vipr1b -> gngt2b group; gngt1 group; gng10 group
- Estradiol-17beta -> esr1 group (esr1, esr2a, 129817164 [ESR1], 129811757 [ESR2])
- esr1 group -> 129815722 [SRC] group (129815722 [SRC], 129829761 [SRC], 129840603 [SRC], 129860632 [SRC])
- 129815722 [SRC] group -> pik3ca group
- pth1r/pth3r/129813694 [PTH1R] -> gng10 group; gngt2b group
- lepb/129862263 [LEP] -> lepr/129855517 [LEPR]
- lepr/129855517 [LEPR] -> jak2b/129810819 [JAK2]/129818857 [JAK2]
- thpo -> 129810727 [TPOR]
- 129810727 [TPOR] -> jak2b/129810819 [JAK2]/129818857 [JAK2]

Genes
- pik3ca (129810535): (RefSeq) phosphatidylinositol 4,5-bisphosphate 3-kinase catalytic subunit alpha isoform [K00922; EC 2.7.1.153]
- 129814381: phosphatidylinositol 4,5-bisphosphate 3-kinase catalytic subunit alpha isoform-like [K00922; EC 2.7.1.153]
- 129822350: phosphatidylinositol 4,5-bisphosphate 3-kinase catalytic subunit beta isoform-like [K00922; EC 2.7.1.153]
- 129823769: phosphatidylinositol 4,5-bisphosphate 3-kinase catalytic subunit alpha isoform-like isoform X1 [K00922; EC 2.7.1.153]
- pik3cd (129830130): (RefSeq) phosphatidylinositol 4,5-bisphosphate 3-kinase catalytic subunit delta isoform isoform X1 [K00922; EC 2.7.1.153]
- 129831796: phosphatidylinositol 4,5-bisphosphate 3-kinase catalytic subunit beta isoform-like [K00922; EC 2.7.1.153]
- 129866024: phosphatidylinositol 4,5-bisphosphate 3-kinase catalytic subunit alpha isoform-like isoform X1 [K00922; EC 2.7.1.153]
- dio1 (129811038): (RefSeq) type I iodothyronine deiodinase [K01562; EC 1.21.99.4]
- 129813802: phosphatidylinositol 3-kinase regulatory subunit gamma-like isoform X1 [K02649]
- 129841331: adrenergic receptor alpha-1D [K04137]
- adra1d (129855796): adrenergic receptor alpha-1D [K04137]
- 129832443: D(2)-like dopamine receptor [K04145]
- 129857411: D(2) dopamine receptor A-like [K04145]
- drd3 (129823171): dopamine receptor D3 [K04146]
- 129859089: dopamine receptor D3 [K04146]
- 129855066: D(4) dopamine receptor-like isoform X1 [K04147]
- 129866924: angiotensin II receptor type 2 [K04167]
- agtr2 (129868593): angiotensin II receptor type 2 [K04167]
- 129829365: melanocortin 3 receptor [K04201]
- mc3r (129860312): melanocortin 3 receptor [K04201]
- oprm1 (129828829): mu-type opioid receptor [K04215]
- 129863386: mu-type opioid receptor [K04215]
- 129861363: nociceptin receptor-like [K04216]
- sstr1b (129865869): somatostatin receptor type 1 [K04217]
- 129825084: somatostatin receptor type 5-like [K04219]
- 129815279: isotocin receptor-like [K04229]
- hcrtr2 (129828707): hypocretin (orexin) receptor 2 [K04239]
- fshr (129829106): follicle stimulating hormone receptor [K04247]
- 129828771: lutropin-choriogonadotropic hormone receptor-like [K04248]
- lhcgr (129828788): lutropin-choriogonadotropic hormone receptor isoform X1 [K04248]
- 129819975: gonadotropin-releasing hormone II receptor-like [K04280]
- 129837587: gonadotropin-releasing hormone II receptor-like [K04280]
- 129862467: gonadotropin-releasing hormone II receptor-like [K04280]
- prkacba (129811113): (RefSeq) protein kinase, cAMP-dependent, catalytic, beta a isoform X1 [K04345; EC 2.7.11.11]
- 129813724: cAMP-dependent protein kinase catalytic subunit beta [K04345; EC 2.7.11.11]
- 129824128: cAMP-dependent protein kinase catalytic subunit beta-like [K04345; EC 2.7.11.11]
- 129827892: cAMP-dependent protein kinase catalytic subunit alpha [K04345; EC 2.7.11.11]
- 129833523: cAMP-dependent protein kinase catalytic subunit alpha isoform X1 [K04345; EC 2.7.11.11]
- gna12a (129847429): guanine nucleotide-binding protein subunit alpha-12 [K04346]
- 129814346: guanine nucleotide-binding protein G(I)/G(S)/G(O) subunit gamma-12-like [K04347]
- 129823827: guanine nucleotide-binding protein G(I)/G(S)/G(O) subunit gamma-12-like [K04347]
- 129845662: guanine nucleotide-binding protein G(I)/G(S)/G(O) subunit gamma-12-like [K04347]
- 129855453: guanine nucleotide-binding protein G(I)/G(S)/G(O) subunit gamma-12-like [K04347]
- 129821264: rap guanine nucleotide exchange factor 4-like isoform X1 [K04351]
- 129810819: tyrosine-protein kinase JAK2-like isoform X1 [K04447; EC 2.7.10.2]
- 129818857: tyrosine-protein kinase JAK2-like isoform X1 [K04447; EC 2.7.10.2]
- jak2b (129853280): (RefSeq) tyrosine-protein kinase JAK2 [K04447; EC 2.7.10.2]
- 129813579: insulin receptor-like isoform X1 [K04527; EC 2.7.10.1]
- 129824478: insulin receptor-like [K04527; EC 2.7.10.1]
- 129855671: insulin receptor-like [K04527; EC 2.7.10.1]
- 129869415: insulin receptor-like isoform X1 [K04527; EC 2.7.10.1]
- 129854613: guanine nucleotide-binding protein subunit beta-5b-like [K04539]
- 129863486: guanine nucleotide-binding protein G(I)/G(S)/G(O) subunit gamma-4 [K04541]
- 129833610: guanine nucleotide-binding protein G(I)/G(S)/G(O) subunit gamma-5-like [K04542]
- 129839364: guanine nucleotide-binding protein G(I)/G(S)/G(O) subunit gamma-5-like [K04542]
- 129869291: guanine nucleotide-binding protein G(I)/G(S)/G(O) subunit gamma-7-like [K04543]
- gng10 (129810544): guanine nucleotide-binding protein G(I)/G(S)/G(O) subunit gamma-10 [K04545]
- gngt1 (129820395): guanine nucleotide-binding protein G(T) subunit gamma-T1 [K04548]
- 129830537: guanine nucleotide-binding protein G(T) subunit gamma-T1 [K04548]
- gngt2b (129828480): guanine nucleotide-binding protein G(I)/G(S)/G(O) subunit gamma-T2 [K04549]
- gngt2a (129832893): guanine nucleotide-binding protein G(I)/G(S)/G(O) subunit gamma-T2 [K04549]
- 129869359: guanine nucleotide-binding protein G(I)/G(S)/G(O) subunit gamma-T2 [K04549]
- 129821938: glucagon receptor-like isoform X1 [K04580]
- 129813694: parathyroid hormone receptor 1 [K04585]
- pth1r (129824488): parathyroid hormone receptor 1 [K04585]
- pth3r (129854575): parathyroid hormone receptor 1 [K04585]
- vipr1a (129813554): vasoactive intestinal peptide receptor 1 [K04589]
- ghrhr2 (129857504): vasoactive intestinal peptide receptor 1 [K04589]
- vipr1b (129858914): vasoactive intestinal peptide receptor 1 [K04589]
- 129814933: guanine nucleotide-binding protein G(i) subunit alpha-2 [K04630]
- 129815546: guanine nucleotide-binding protein G(i) subunit alpha-3-like [K04630]
- 129838253: guanine nucleotide-binding protein G(i) subunit alpha-1-like [K04630]
- 129819800: guanine nucleotide-binding protein G(s) subunit alpha-like [K04632]
- 129830336: guanine nucleotide-binding protein G(s) subunit alpha isoform X1 [K04632]
- 129811651: guanine nucleotide-binding protein G(q) subunit alpha-like isoform X1 [K04634]
- 129818770: guanine nucleotide-binding protein G(q) subunit alpha-like isoform X1 [K04634]
- 129853211: guanine nucleotide-binding protein G(q) subunit alpha [K04634]
- 129855135: guanine nucleotide-binding protein subunit alpha-11-like [K04637]
- amh (129810654): anti-mullerian hormone [K04665]
- bmpr1aa (129836251): (RefSeq) bone morphogenetic protein receptor, type IAa isoform X1 [K04673; EC 2.7.11.30]
- 129851966: bone morphogenetic protein receptor type-1A-like isoform X1 [K04673; EC 2.7.11.30]
- 129816336: activin receptor type-1-like isoform X1 [K04675; EC 2.7.11.30]
- 129821330: activin receptor type-1-like isoform X1 [K04675; EC 2.7.11.30]
- 129840352: activin receptor type-1-like [K04675; EC 2.7.11.30]
- 129859723: activin receptor type-1-like [K04675; EC 2.7.11.30]
- 129835565: mothers against decapentaplegic homolog 1 [K04676]
- smad1 (129855594): mothers against decapentaplegic homolog 1 [K04676]
- 129829668: signal transducer and activator of transcription 3 isoform X1 [K04692]
- 129832972: signal transducer and activator of transcription 3-like isoform X1 [K04692]
- lepr (129810754): leptin receptor [K05062]
- 129855517: leptin receptor [K05062]
- 129833375: erythropoietin receptor [K05079]
- prlra (129812407): prolactin receptor [K05081]
- prlrb (129853277): prolactin receptor [K05081]
- 129810727: thrombopoietin receptor-like [K05082]
- 129834827: insulin-like growth factor 1 receptor [K05087; EC 2.7.10.1]
- igf1ra (129862483): (RefSeq) insulin-like growth factor 1a receptor [K05087; EC 2.7.10.1]
- 129867073: insulin-like growth factor 1 receptor [K05087; EC 2.7.10.1]
- cckb (129819859): cholecystokinin [K05226]
- 129830718: cholecystokinin [K05226]
- 129815947: thyrotropin subunit beta [K05251]
- ghrl (129851542): ghrelin [K05254]
- 129828496: gastric inhibitory polypeptide-like [K05258]
- ghrh (129814997): growth hormone-releasing hormone [K05260]
- 129839593: VIP peptides-like [K05264]
- mlnr (129822675): motilin receptor [K05266]
- 129822775: prolactin-releasing peptide [K05269]
- prlh2 (129859407): prolactin-releasing peptide [K05269]
- 129862263: leptin [K05424]
- lepb (129864980): leptin [K05424]
- 129835245: erythropoietin-like isoform X1 [K05437]
- 129822748: somatotropin [K05438]
- 129832875: somatotropin-2 [K05438]
- prl (129823804): prolactin [K05439]
- 129855737: prolactin [K05439]
- prl2 (129864777): prolactin [K05439]
- 129838939: insulin-like growth factor I isoform X1 [K05459]
- 129823813: thyroid hormone receptor alpha isoform X1 [K05547]
- 129829223: thyroid hormone receptor alpha-like isoform X1 [K05547]
- 129842521: thyroid hormone receptor alpha-like isoform X1 [K05547]
- 129855734: thyroid hormone receptor alpha-like isoform X1 [K05547]
- 129815722: proto-oncogene tyrosine-protein kinase Src-like isoform X1 [K05704; EC 2.7.10.2]
- 129829761: proto-oncogene tyrosine-protein kinase Src isoform X1 [K05704; EC 2.7.10.2]
- 129840603: proto-oncogene tyrosine-protein kinase Src-like isoform X1 [K05704; EC 2.7.10.2]
- 129860632: proto-oncogene tyrosine-protein kinase Src-like isoform X1 [K05704; EC 2.7.10.2]
- 129811779: 1-phosphatidylinositol 4,5-bisphosphate phosphodiesterase beta-1-like isoform X1 [K05858; EC 3.1.4.11]
- plcb2 (129812735): (RefSeq) 1-phosphatidylinositol 4,5-bisphosphate phosphodiesterase beta-2 [K05858; EC 3.1.4.11]
- 129817199: 1-phosphatidylinositol 4,5-bisphosphate phosphodiesterase beta-1-like isoform X1 [K05858; EC 3.1.4.11]
- 129817200: 1-phosphatidylinositol 4,5-bisphosphate phosphodiesterase beta-4-like isoform X1 [K05858; EC 3.1.4.11]
- 129825349: 1-phosphatidylinositol 4,5-bisphosphate phosphodiesterase beta-1-like isoform X1 [K05858; EC 3.1.4.11]
- 129825657: 1-phosphatidylinositol 4,5-bisphosphate phosphodiesterase beta-4-like [K05858; EC 3.1.4.11]
- 129835746: 1-phosphatidylinositol 4,5-bisphosphate phosphodiesterase beta-3-like isoform X1 [K05858; EC 3.1.4.11]
- 129865642: 1-phosphatidylinositol 4,5-bisphosphate phosphodiesterase beta-3-like isoform X1 [K05858; EC 3.1.4.11]
- thpo (129814217): thrombopoietin [K06854]
- 129816808: insulin receptor substrate 2-like [K07187]
- 129840298: insulin receptor substrate 2-like [K07187]
- 129859514: insulin receptor substrate 2-like [K07187]
- 129814612: adiponectin [K07296]
- adipoqa (129823177): adiponectin [K07296]
- 129810882: serine/threonine-protein kinase STK11-like [K07298; EC 2.7.11.1]
- 129813964: serine/threonine-protein kinase STK11-like [K07298; EC 2.7.11.1]
- 129824354: serine/threonine-protein kinase STK11-like [K07298; EC 2.7.11.1]
- 129867225: serine/threonine-protein kinase STK11-like [K07298; EC 2.7.11.1]
- 129827593: cGMP-dependent protein kinase 1-like isoform X1 [K07376; EC 2.7.11.12]
- 129836351: cGMP-dependent protein kinase 1-like isoform X1 [K07376; EC 2.7.11.12]
- 129837532: guanine nucleotide-binding protein G(I)/G(S)/G(T) subunit beta-3-like [K07825]
- 129864803: calcitonin gene-related peptide 1-like [K08039]
- 129813986: adenylate cyclase type 1-like isoform X1 [K08041; EC 4.6.1.1]
- 129823634: adenylate cyclase type 1-like isoform X1 [K08041; EC 4.6.1.1]
- adcy1a (129869513): (RefSeq) adenylate cyclase type 1 isoform X1 [K08041; EC 4.6.1.1]
- 129820106: adenylate cyclase type 2-like isoform X1 [K08042; EC 4.6.1.1]
- 129830925: adenylate cyclase type 2-like isoform X1 [K08042; EC 4.6.1.1]
- 129825202: adenylate cyclase type 3-like [K08043; EC 4.6.1.1]
- 129837333: adenylate cyclase type 3-like isoform X1 [K08043; EC 4.6.1.1]
- 129857805: adenylate cyclase type 3-like isoform X1 [K08043; EC 4.6.1.1]
- 129816599: adenylate cyclase type 5-like isoform X1 [K08045; EC 4.6.1.1]
- 129821110: adenylate cyclase type 5-like isoform X1 [K08045; EC 4.6.1.1]
- 129829634: adenylate cyclase type 6-like [K08046; EC 4.6.1.1]
- adcy6a (129830361): (RefSeq) adenylate cyclase type 6 [K08046; EC 4.6.1.1]
- 129860518: adenylate cyclase type 6-like [K08046; EC 4.6.1.1]
- 129861167: adenylate cyclase type 6-like [K08046; EC 4.6.1.1]
- 129834661: adenylate cyclase type 2-like isoform X1 [K08047; EC 4.6.1.1]
- 129854461: adenylate cyclase type 2-like isoform X1 [K08047; EC 4.6.1.1]
- si:ch211-132f19.7 (129813237): (RefSeq) LOW QUALITY PROTEIN: adenylate cyclase type 8 [K08048; EC 4.6.1.1]
- adcy8 (129814455): (RefSeq) adenylate cyclase type 8 isoform X1 [K08048; EC 4.6.1.1]
- adcy9a (129851299): (RefSeq) adenylate cyclase type 9 [K08049; EC 4.6.1.1]
- 129820060: thyroid hormone receptor beta isoform X1 [K08362]
- 129831025: thyroid hormone receptor beta-like isoform X1 [K08362]
- 129829844: receptor activity-modifying protein 1-like isoform X1 [K08448]
- lhb (129828817): lutropin subunit beta [K08521]
- 129817164: estrogen receptor-like isoform X1 [K08550]
- esr1 (129825278): (RefSeq) estrogen receptor isoform X1 [K08550]
- 129811757: estrogen receptor beta-like isoform X1 [K08551]
- esr2a (129817348): (RefSeq) LOW QUALITY PROTEIN: estrogen receptor 2a [K08551]
- 129838671: solute carrier organic anion transporter family member 1C1-like isoform X1 [K08747]
- 129861975: solute carrier organic anion transporter family member 1C1-like [K08747]
- agt (129828834): angiotensinogen [K09821]
- 129829691: signal transducer and activator of transcription 5B-like [K11224]
- 129832971: signal transducer and activator of transcription 5B-like isoform X1 [K11224]
- stat5b (129855282): (RefSeq) signal transducer and activator of transcription 5B isoform X1 [K11224]
- 129827298: guanylyl cyclase C-like [K12320; EC 4.6.1.2]
- 129828974: guanylyl cyclase C-like [K12320; EC 4.6.1.2]
- 129833918: guanylyl cyclase C-like [K12320; EC 4.6.1.2]
- 129861588: guanylyl cyclase C-like isoform X1 [K12320; EC 4.6.1.2]
- 129819820: atrial natriuretic peptide receptor 1-like [K12323; EC 4.6.1.2]
- 129831162: atrial natriuretic peptide receptor 1-like [K12323; EC 4.6.1.2]
- 129837448: atrial natriuretic peptide receptor 1-like [K12323; EC 4.6.1.2]
- 129857638: atrial natriuretic peptide receptor 1-like [K12323; EC 4.6.1.2]
- 129818424: atrial natriuretic peptide receptor 2-like isoform X1 [K12324; EC 4.6.1.2]
- 129835545: atrial natriuretic peptide receptor 2 [K12324; EC 4.6.1.2]
- 129863906: atrial natriuretic peptide receptor 2-like [K12324; EC 4.6.1.2]
- 129869347: atrial natriuretic peptide receptor 2-like [K12324; EC 4.6.1.2]
- npr3 (129853015): atrial natriuretic peptide clearance receptor [K12325]
- 129854401: calcitonin-1 isoform X1 [K12332]
- 129854987: calcitonin-1-like isoform X1 [K12332]
- 129862777: calcitonin-1-like isoform X1 [K12332]
- 129811099: natriuretic peptide C [K12336]
- 129857206: natriuretic peptide C [K12336]
- nppcl2 (129865989): natriuretic peptide C [K12336]
- nppc (129867504): natriuretic peptide C [K12336]
- 129826662: nitric oxide synthase, brain-like isoform X1 [K13240; EC 1.14.13.39]
- nos1 (129853887): (RefSeq) nitric oxide synthase, brain isoform X1 [K13240; EC 1.14.13.39]
- 129814250: bone morphogenetic protein receptor type-1B-like [K13578; EC 2.7.11.30]
- 129818650: bone morphogenetic protein receptor type-1B-like isoform X1 [K13578; EC 2.7.11.30]
- bmpr1ba (129853050): (RefSeq) bone morphogenetic protein receptor type-1B isoform X1 [K13578; EC 2.7.11.30]
- igf2b (129862880): insulin-like growth factor 2 [K13769]
- 129864234: ferroxidase HEPHL1-like [K14735; EC 1.16.3.1]
- pdyn (129830200): proenkephalin B (prodynorphin) [K15840]
- 129816972: insulin receptor substrate 1 [K16172]
- irs1 (129832487): insulin receptor substrate 1 [K16172]
- 129835267: insulin receptor substrate 1 [K16172]
- si:ch73-335l21.1 (129865716): insulin receptor substrate 1 [K16172]
- si:ch211-284e13.4 (129868478): insulin receptor substrate 1 [K16172]
- 129827451: mothers against decapentaplegic homolog 5 isoform X1 [K16790]
- smad9 (129864172): mothers against decapentaplegic homolog 9 [K16791]
- dio2 (129811992): (RefSeq) type II iodothyronine deiodinase [K17904; EC 1.21.99.4]
- 129817166: cGMP-dependent protein kinase 1-like [K19477; EC 2.7.11.12]
- 129825235: cGMP-dependent protein kinase 1-like [K19477; EC 2.7.11.12]
- 129836274: cGMP-dependent protein kinase 2-like [K19477; EC 2.7.11.12]
- 129851527: cGMP-dependent protein kinase 2-like [K19477; EC 2.7.11.12]
- 129837754: hepcidin-like [K23106]
- 129817432: UI-like [K23142]
- 129815160: guanylin-like [K25556]
- 129850176: guanylin-like [K25556]
